One subsystem of EMBL GEMs Thiorhodococcus drewsii AZ1, a genome-scale metabolic model of Thiorhodococcus drewsii AZ1: 20 reactions and 31 genes.
The model file names no subsystems; reactions are grouped by the subsystem or pathway that their identifiers have in BiGG, VMH, KEGG or MetaCyc, so a group may be only a fragment of its pathway.

- D-Glycerate 2-phosphate ⇌ H2O + Phosphoenolpyruvate in the cytosol. Enolase (EC 4.2.1.11), encoded by WP_007039602.1 or WP_007042049.1.
- ADP + H+ + Phosphoenolpyruvate → ATP + Pyruvate in the cytosol. Pyruvate kinase (EC 2.7.1.40), encoded by WP_007039111.1 or WP_007041646.1 or WP_007041763.1.
- L-Lactate + NAD+ ⇌ H+ + NADH + Pyruvate in the cytosol. L-lactate dehydrogenase (EC 1.1.1.27), encoded by WP_086009939.1.
- CoA + NAD+ + Pyruvate → Acetyl-CoA + CO2 + NADH in the cytosol. Pyruvate dehydrogenase (EC 2.3.1.12), encoded by WP_007039632.1 and WP_007039633.1 and WP_007039634.1.
- CoA + Pyruvate + 2 Oxidized ferredoxin → Acetyl-CoA + CO2 + H+ + 2 Reduced ferredoxin in the cytosol. Pyruvate-ferredoxin oxidoreductase (EC 1.2.7.1, 1.2.7.11), encoded by WP_007041124.1.
- ATP + H2O + Pyruvate → AMP + 2 H+ + Phosphoenolpyruvate + Phosphate in the cytosol. Phosphoenolpyruvate synthase (EC 2.7.9.2), encoded by WP_007039041.1.
- D-Fructose 1,6-bisphosphate ⇌ Dihydroxyacetone phosphate + Glyceraldehyde 3-phosphate in the cytosol. Fructose-bisphosphate aldolase (EC 4.1.2.13), encoded by WP_007041762.1.
- Dihydroxyacetone phosphate ⇌ Glyceraldehyde 3-phosphate in the cytosol. Triose-phosphate isomerase (EC 5.3.1.1), encoded by WP_007042821.1.
- Glyceraldehyde 3-phosphate + NAD+ + Phosphate ⇌ 3-Phospho-D-glyceroyl phosphate + H+ + NADH in the cytosol. Glyceraldehyde-3-phosphate dehydrogenase (EC 1.2.1.59), encoded by WP_007041765.1.
- 3-Phospho-D-glycerate + ATP ⇌ 3-Phospho-D-glyceroyl phosphate + ADP in the cytosol. Phosphoglycerate kinase (EC 2.7.2.3), encoded by WP_007041764.1.
- D-Fructose 1,6-bisphosphate + H2O → D-Fructose 6-phosphate + Phosphate in the cytosol. Fructose-bisphosphatase (EC 3.1.3.11), encoded by WP_007040409.1.
- D-Glucose 6-phosphate ⇌ D-Fructose 6-phosphate in the cytosol. Glucose-6-phosphate isomerase (EC 5.3.1.9), encoded by WP_007039426.1.
- ATP + D-Glucose → ADP + D-Glucose 6-phosphate + H+ in the cytosol. Hexokinase (D-glucose:ATP) (EC 2.7.1.2), encoded by WP_007041673.1.
- GTP + Oxaloacetate → CO2 + GDP + Phosphoenolpyruvate in the cytosol. PEPCK re (EC 4.1.1.32), encoded by WP_007042112.1.
- D-Glycerate 2-phosphate ⇌ 3-Phospho-D-glycerate in the cytosol. Phosphoglycerate mutase (EC 5.4.2.12), encoded by WP_007038922.1 or WP_007041621.1 or WP_007041889.1.
- Glycogen → Branching glycogen in the cytosol. 1,4-alpha-glucan branching enzyme (glycogen -> bglycogen) (EC 2.4.1.18), encoded by WP_007042153.1.
- Branching glycogen + Phosphate → D-Glucose 1-phosphate in the cytosol. Glycogen phosphorylase (EC 2.4.1.1), encoded by WP_007039638.1.
- ATP + D-Glucose 1-phosphate + H+ → ADPglucose + Diphosphate in the cytosol. Glucose-1-phosphate adenylyltransferase (EC 2.7.7.27), encoded by WP_007041890.1 or WP_007042154.1 or WP_007042793.1.
- ADPglucose → ADP + Glycogen + H+ in the cytosol. Glycogen synthase (ADPGlc) (EC 2.4.1.21), encoded by WP_007039427.1 or WP_040845675.1.
- Glycogen + Phosphate → D-Glucose 1-phosphate in the cytosol. Glycogen phosphorylase, encoded by WP_007038888.1 or WP_007039638.1 or WP_007042153.1 or WP_007042462.1.

Genes: WP_007039602.1, WP_007042049.1, WP_007041762.1, WP_007040409.1, WP_007041765.1, WP_007042153.1, WP_007038888.1, WP_007039638.1, WP_007042462.1, WP_007039427.1, WP_040845675.1, WP_007041890.1, WP_007042154.1, WP_007042793.1, WP_007041673.1, WP_086009939.1, WP_007039632.1, WP_007039633.1, WP_007039634.1, WP_007042112.1, WP_007039426.1, WP_007041764.1, WP_007038922.1, WP_007041621.1, WP_007041889.1, WP_007041124.1, WP_007039041.1, WP_007039111.1, WP_007041646.1, WP_007041763.1, WP_007042821.1

Subsystem: Glycolysis / Gluconeogenesis